Organism: Streptomyces paradoxus. Proteins placed by automatic annotation (unreviewed entries).

Other members. Genes: HNR57_003913 (A0A7W9TEJ1)

Pathway: xylan degradation (glycan degradation) in Streptomyces paradoxus.
